A KEGG organism pathway
Organism: Halobacteriovorax marinus (Prokaryotes > Bacteria > Bdellovibrionota > Halobacteriovorax)
The steps and any description are KEGG's general ones. This genome's genes are matched to them by orthology.

## Interactions and regulation (reference wiring, genes placed by orthology)
- Key: -> activation, -| inhibition, => induced expression, =| repressed expression, --- binding, -+- dissociation, ..> indirect effect, -/- lost interaction, ... state change.
- Orthophosphate is linked to the complex of pstB + pstA + pstC + pstS (relation type not given)
- Orthophosphoric monoester is linked to the complex of BMS_1960 [phnC] + BMS_1961 [phnE] + BMS_1959 [phnD] (relation type not given)
- Lipopolysaccharide is linked to BMS_3142 [wzm] (relation type not given)
- Fe3+ is linked to BMS_0225 [afuA] (relation type not given)
- Molybdate is linked to the complex of modC + modB + modA (relation type not given)
- L-Amino acid is linked to aapJ (relation type not given)
- Lipoprotein is linked to the complex of BMS_0576 [lolD] + BMS_1820 [lolC_E_F] (relation type not given)
- Lipopolysaccharide is linked to the complex of BMS_2675 [lptB] + BMS_3415 [lptG] + BMS_2967 [lptF] (relation type not given)
- L-Valine/L-Leucine/L-Isoleucine is linked to the complex of BMS_1676 [livF] + BMS_1677 [livG] + BMS_1678 [livM] + BMS_1679 [livH] + BMS_1680 [livK] (relation type not given)
- Dipeptide/Heme/5-Aminolevulinate is linked to the complex of dppF + dppD + dppC + dppB + dppA (relation type not given)
- Phospholipid is linked to the complex of BMS_2782 [mlaF] + BMS_2783 [mlaE] + BMS_2781 [mlaD] (relation type not given)
- AI-2/D-Ribose/D-Xylose is linked to BMS_1118 [rbsB] (relation type not given)

## Genes
- modA (BMS_0510): molybdate-binding periplasmic protein precursor [K02020]
- modB (BMS_0511): molybdenum transport system permease protein [K02018]
- modC (BMS_0512): molybdenum transport ATP-binding protein ModC [K02017; EC 7.3.2.5]
- BMS_0225: putative iron-uptake ABC transport system periplasmic iron-binding protein [K02012]
- BMS_2781: putative membrane protein [K02067]
- BMS_2783: putative membrane protein [K02066]
- BMS_2782: putative ABC transport ATP-binding protein [K02065]
- BMS_1118: putative D-ribose-binding protein precursor [K10439]
- pstS (BMS_2384): phosphate-binding periplasmic protein [K02040]
- pstC (BMS_2385): putative phosphate transport system permease [K02037]
- pstA (BMS_2386): phosphate transport system permease protein [K02038]
- pstB (BMS_2387): phosphate import ATP-binding protein [K02036; EC 7.3.2.1]
- BMS_1959: putative lipoprotein [K02044]
- BMS_1961: putative binding-protein-dependent transport system membrane component [K02042]
- BMS_1960: putative ABC transport ATP-binding protein [K02041; EC 7.3.2.2]
- aapJ (BMS_1317): General L-amino acid substrate binding protein [K09969]
- BMS_1680: putative extracellular ligand-binding protein [K01999]
- BMS_1679: putative transport system permease protein [K01997]
- BMS_1678: putative transport system permease protein [K01998]
- BMS_1677: putative transport ATP-binding protein [K01995]
- BMS_1676: putative ATP-binding ABC transporter protein [K01996]
- dppA (BMS_2374): periplasmic dipeptide transport protein precursor [K12368]
- dppB (BMS_2375): putative dipeptide transport system permease protein [K12369]
- dppC (BMS_2376): putative didpeptide permease component of ABC transporter [K12370]
- dppD (BMS_2377): putative dipeptide ABC transporter component [K12371]
- dppF (BMS_2378): dipeptide transport ATP-binding protein [K12372]
- BMS_0300: ABC transport system, substrate-binding lipoprotein [K13893]
- BMS_0301: putative ABC transport system, membrane protein [K13894]
- BMS_0302: putative ABC transport system, membrane protein [K13895]
- BMS_3142: putative polysaccharide export ABC transporter permease protein [K09690]
- BMS_1820: putative membrane protein [K09808]
- BMS_0576: ABC transporter ATP-binding protein [K09810; EC 7.6.2.-]
- BMS_2967: putative permease [K07091]
- BMS_3415: putative transport-related membrane protein [K11720]
- BMS_2675: ABC transporter, ATP-binding protein [K06861; EC 7.5.2.5]
- BMS_2727: putative putrescine transport ATP-binding protein [K09812]
- BMS_2945: putative ABC transport system, ATP-binding protein [K11085; EC 7.5.2.6]
- BMS_1923: putative ABC transporter, ATP-binding/permease protein [K18889]
- BMS_2506: putative ABC transport system, membrane protein [K18889]
- BMS_1922: putative ABC transporter, ATP-binding/permease protein [K18890]
- BMS_2505: putative ABC transporter, ATP-binding/permease protein [K18890]

The pathway described above: ABC transporters - Halobacteriovorax marinus
KEGG pathway bmx02010
Class: Environmental Information Processing > Membrane transport
